L-proline biosynthesis in Marinobacter salinexigens

Class: Amino-acid biosynthesis. Proteins placed by automatic annotation (unreviewed entries).

Sub-pathway: L-glutamate 5-semialdehyde from L-glutamate
Step 1 of 2: glutamate 5-kinase (EC 2.7.2.11). Genes: proB (FWJ25_16150, A0A5B0VBU3)
  L-glutamate + ATP = L-glutamyl 5-phosphate + ADP [RHEA:14877]
Step 2 of 2: glutamate-5-semialdehyde dehydrogenase (EC 1.2.1.41). Genes: proA (FWJ25_11720, A0A5B0VFM9)
  L-glutamate 5-semialdehyde + phosphate + NADP(+) = L-glutamyl 5-phosphate + NADPH + H(+) [RHEA:19541]

Sub-pathway: L-proline from L-glutamate 5-semialdehyde
Step 1 of 1: pyrroline-5-carboxylate reductase (EC 1.5.1.2). Genes: proC (FWJ25_14675, A0A5B0VDV9)
  L-proline + NADP(+) = (S)-1-pyrroline-5-carboxylate + NADPH + 2 H(+) [RHEA:14109]
  L-proline + NAD(+) = (S)-1-pyrroline-5-carboxylate + NADH + 2 H(+) [RHEA:14105]
